MapMan bin: Photosynthesis > photophosphorylation > photosystem II > LHC-II complex > component LHCb1/2/3
Species: Asparagus officinalis
Database: MapMan bin assignment (PLAZA 5.0)
Identifier: 1.1.1.1.1
Parent bin: Photosynthesis > photophosphorylation > photosystem II > LHC-II complex

Genes assigned to this bin (9):
evm.TU.AsparagusV1_01.3090.V1.1 evm.TU.AsparagusV1_01.3091.V1.1 evm.TU.AsparagusV1_03.2295.V1.1 evm.TU.AsparagusV1_03.2696.V1.1 evm.TU.AsparagusV1_05.2434.V1.1 evm.TU.AsparagusV1_06.1129.V1.1 evm.TU.AsparagusV1_06.1144.V1.1 evm.TU.AsparagusV1_08.1117.V1.1 evm.TU.AsparagusV1_08.1792.V1.1
